Pathway: Vancomycin resistance - Neopusillimonas aromaticivorans
KEGG pathway narm01502
Organism: Neopusillimonas aromaticivorans (Prokaryotes > Bacteria > Betaproteobacteria > Neopusillimonas)
Genes are placed on KEGG's reference pathway by orthology. The organism may not use every step.
Only part of this genome's gene assignments is listed here.
Class: Human Diseases > Drug resistance: antimicrobial

Vancomycin (VCM) is a glycopeptide antibiotic agent that inhibits the synthesis of peptidolgycan in the production of bacterial cell walls. It is active in most Gram-positive bacteria and acts by binding to the D-Ala-D-Ala C-terminus of pentapeptide, thus blocking the addition of subunits to the peptidoglycan backbone. The resistance to VCM was first described among enterococci in the late 1980s in Europe. Subsequently, vancomycin-resistant enteococci (VRE) have been observed in many countries. The genes encoding resistance are carried on plasmids that can tranfer themselves from cell to cell and on tranponsons that can jump from plamids to the chromosome. Up to now, at least six resistance operon types are characterized, namely VanA, VanB, VanC, VanD, VanE and VanG. The VanA and VanB operons are detected on plasmids or in the chromosome, whereas the rest are found in the chromosome. In addition, Streptomyces, which is non-pathogenic, non-glycopeptide-producing actinomycete, also shows high-level resistance to VCM. In Streptomyces, novel genes (vanK and vanJ) are characterized with no counterparts found in the resistance clusters of pathogenic bacteria. The expression of vancomycin resistance pathway is induced by the VanS-VanR two component system, and D-Ala-D-Lac or D-Ala-D-Ser dipsipeptides are formed in place of D-Ala-D-Ala dipeptide. Thus, VCM cannot bind to pentadepsipeptide[D-Lac] or pentadepsipeptide[D-Ser]. The D-Ala-D-Lac variation shows high levels of resistance to VCM, especially in VanA type, wheras the D-Ala-D-Ser variation shows low levels of resistance. The modified pepidoglycan can interact with cross-linking enzymes (PBPs), thus cell wall is successfully formed.

[Genes]
- alr (N7E01_01385): alanine racemase [K01775; EC 5.1.1.1]
- N7E01_06565: M15 family metallopeptidase [K08641; EC 3.4.13.22]
